AGORA2 Lactobacillus animalis NP51: Reactions with no subsystem
Organism: Lactobacillus animalis NP51
1 reaction.

reaction | equation | compartment | EC | gene rule | PMID
bio1 | 0.0079397 10-Formyltetrahydrofolate + 0.0079397 2-Demethylmenaquinone 8 + 0.0079397 5-Methyltetrahydrofolate + 0.0079397 acyl carrier protein + 0.0018061 Peptidoglycan polymer (n subunits) + 0.0079397 Adenosylcobalamin + 0.0018061 Anteisoheptadecanoyllipoteichoic acid (n=24), linked, unsubstituted + 0.0018061 Anteisoheptadecanoyllipoteichoic acid (n=24), linked, N-acetyl-D-glucosamine + 0.0018061 Anteisoheptadecanoyllipoteichoic acid (n=24), linked, D-alanine substituted + 0.0018061 Anteisoheptadecanoyllipoteichoic acid (n=24), linked, glucose substituted + 0.26756 L-alanine + 0.0079397 S-Adenosyl-L-methionine + 0.1934 L-arginine + 0.14833 L-asparagine + 0.14833 L-aspartate + 41.2914 ATP + 0.0079397 calcium(2+) + 0.0079397 Chloride + 0.0085871 cardiolipin (tetraoctadecanoyl, n-C18:0) + 0.0085871 cardiolipin (14-methyl-hexadecanoyl, anteiso-C17) + 0.0085871 cardiolipin (15-methyl-hexadecanoyl, iso-C17) + 0.0079397 Coenzyme A + 0.0079397 Co2+ + 0.026124 CTP + 0.0079397 Cu2+ + 0.056954 L-cysteine + 0.01583 dATP + 0.011046 dCTP + 0.011046 dGTP + DNA replication + 0.01583 dTTP + 0.0079397 Flavin adenine dinucleotide oxidized + 0.0079397 Fe2+ + 0.0079397 Fe3+ + 0.261 L-glutamine + 0.261 L-glutamate + 0.40933 Glycine + 0.0018061 glycerol teichoic acid (n=45), linked, unsubstituted + 0.0018061 glycerol teichoic acid (n=45), linked, D-ala substituted + 0.0018061 glycerol teichoic acid (n=45), linked, glucose substituted + 0.0079397 Reduced glutathione + 0.042403 GTP + 41.257 proton + 0.081948 L-histidine + 0.0018061 Isoheptadecanoyllipoteichoic acid (n=24), linked, unsubstituted + 0.0018061 Isoheptadecanoyllipoteichoic acid (n=24), linked, N-acetyl-D-glucosamine + 0.0018061 Isoheptadecanoyllipoteichoic acid (n=24), linked, D-alanine substituted + 0.0018061 Isoheptadecanoyllipoteichoic acid (n=24), linked, glucose substituted + 0.27043 L-isoleucine + 0.0079397 potassium + 0.34746 L-leucine + 0.3237 L-lysine + 0.1135 L-methionine + 0.0079397 magnesium + 0.0079397 Mn2+ + 0.0079397 Menaquinone 8 + 0.0079397 Nicotinamide adenine dinucleotide + 0.0079397 Nicotinamide adenine dinucleotide phosphate + 0.0085871 phosphatidylethanolamine (dioctadecanoyl, n-C18:0) + 0.0085871 Phosphatidylethanolamine (14-methyl-hexadecanoyl, anteiso-C17) + 0.0085871 Phosphatidylethanolamine (15-methyl-hexadecanoyl, iso-C17) + 0.0085871 Phosphatidylglycerol (dioctadecanoyl, n-C18:0) + 0.0085871 Phosphatidylglycerol (14-methyl-hexadecanoyl, anteiso-C17) + 0.0085871 Phosphatidylglycerol (15-methyl-hexadecanoyl, iso-C17) + 0.17619 L-phenylalanine + 0.0079397 Protoheme + 0.16103 L-proline + Protein biosynthesis + 0.0079397 Putrescine + 0.0079397 Pyridoxal 5-phosphate + 0.0079397 Ubiquinone-8 + 0.0079397 Riboflavin + RNA transcription + 0.21675 L-serine + 0.0079397 Siroheme + 0.0079397 sulfate + 0.0079397 Spermidine + 0.0018061 Stearoyllipoteichoic acid (n=24), linked, unsubstituted + 0.0018061 Stearoyllipoteichoic acid (n=24), linked, N-acetyl-D-glucosamine + 0.0018061 Stearoyllipoteichoic acid (n=24), linked, D-alanine substituted + 0.0018061 Stearoyllipoteichoic acid (n=24), linked, glucose substituted + 0.0018061 minor teichoic acid (acetylgalactosamine glucose phosphate, n=30) + 0.0079397 5,6,7,8-Tetrahydrofolate + 0.0079397 Thiamine diphosphate + 0.18684 L-threonine + 0.054496 L-tryptophan + 0.11104 L-tyrosine + 0.0018061 Undecaprenyl diphosphate + 0.028225 UTP + 0.30772 L-valine + 0.0079397 Zinc -> 0.0072242 Peptidoglycan polymer (n-1 subunits) + 41.257 ADP + 0.0079397 apoprotein + Produced biomass + 0.0079397 Cobinamide + 0.0079397 5,6-Dimethylbenzimidazole + 45.354 Water + 41.2491 hydrogenphosphate + 0.1849 Diphosphate | cytoplasm | - | - | -